Regulon: Pbr018781.2 targets
Species: Pyrus bretschneideri
Database: PlantRegMap
Method: promoter motif matches that lie in conserved elements or pass the FunTFBS conservation filter

Targets with a functional binding site (FunTFBS) (2):
Pbr035932.1, Pbr020535.1

Targets with a motif in a conserved element (10):
Pbr016134.1, Pbr009641.1, Pbr019263.1, Pbr009806.1, Pbr027186.1, Pbr036860.1, Pbr029778.1, Pbr008628.1, Pbr017405.1, Pbr012013.1
